Organism: Punica granatum
Source: MapMan bin assignment (PLAZA 5.0)

Genes assigned to this bin (5):
PGR031G0476 PGR042G0600 PGR042G1037 PGR044G1288 PGR044G2569

MapMan bin: Cell cycle organisation > mitosis and meiosis > sister chromatid separation > cohesin establishment > cohesin cofactor (PDS5)
Identifier: 13.3.4.3.2
Parent bin: Cell cycle organisation > mitosis and meiosis > sister chromatid separation > cohesin establishment
